Cell cycle organisation > mitosis and meiosis > chromosome segregation > centromere assembly and maintenance > chromosome passenger complex (CPC) > kinase component beta-AURORA
Trochodendron aralioides, MapMan bin assignment (PLAZA 5.0)

Identifier: 13.3.2.2.1.1
Parent bin: Cell cycle organisation > mitosis and meiosis > chromosome segregation > centromere assembly and maintenance > chromosome passenger complex (CPC)

Genes assigned to this bin (1):
- TAR375G1088
